A KEGG organism pathway
Organism: Mycolicibacterium psychrotolerans (Prokaryotes > Bacteria > Actinomycetota > Mycolicibacterium)
Projected from a reference pathway through KEGG orthologs, so not all of it need apply to this organism.

## Reaction sequence 1
1) Acetyl-CoA <=> Acetyl phosphate. Acetyl-CoA + Orthophosphate <=> CoA + Acetyl phosphate (R00230, EC 2.3.1.8). Catalysed by phosphate acetyltransferase: pta (MPSYJ_03890).
2) Acetyl phosphate <=> Acetate. ATP + Acetate <=> ADP + Acetyl phosphate (R00315, EC 2.7.2.1). Catalysed by acetate kinase: ackA (MPSYJ_03880).

## Reaction sequence 2 (genes listed for only part of it)
1) Acetyl-CoA => Pyruvate. 2 Reduced ferredoxin + Acetyl-CoA + CO2 + 2 H+ <=> 2 Oxidized ferredoxin + Pyruvate + CoA (R01196, EC 1.2.7.1, 1.2.7.11). Catalysed by 2-oxoglutarate/2-oxoacid ferredoxin oxidoreductase subunit alpha: MPSYJ_28210; 2-oxoglutarate/2-oxoacid ferredoxin oxidoreductase subunit beta: orB (MPSYJ_28220); pyruvate-ferredoxin/flavodoxin oxidoreductase: nifJ-1 (MPSYJ_00330). Alternatively: Pyruvate + CoA + Oxidized flavodoxin <=> Acetyl-CoA + CO2 + Reduced flavodoxin (R10866, EC 1.2.8.1). Catalysed by pyruvate-ferredoxin/flavodoxin oxidoreductase: nifJ-1.
2) Pyruvate => Phosphoenolpyruvate. ATP + Pyruvate + H2O <=> AMP + Phosphoenolpyruvate + Orthophosphate (R00199, EC 2.7.9.2). Catalysed by pyruvate, water dikinase: MPSYJ_48210.
3) Phosphoenolpyruvate => Oxaloacetate. Orthophosphate + Oxaloacetate <=> H2O + Phosphoenolpyruvate + CO2 (R00345, EC 4.1.1.31). Catalysed by phosphoenolpyruvate carboxylase: ppc (MPSYJ_39770).
Alternative to steps 2-3: Pyruvate => Oxaloacetate. ATP + Pyruvate + HCO3- <=> ADP + Orthophosphate + Oxaloacetate (R00344, EC 6.4.1.1). Catalysed by pyruvate carboxylase: pyc (MPSYJ_45050).
4) Oxaloacetate => (S)-Malate. (S)-Malate + NAD+ <=> Oxaloacetate + NADH + H+ (R00342, EC 1.1.1.37). Catalysed by malate dehydrogenase: mdh (MPSYJ_35950).
5) (S)-Malate <=> Fumarate. (S)-Malate <=> Fumarate + H2O (R01082, EC 4.2.1.2). Catalysed by fumarate hydratase, class II: fumC (MPSYJ_22030).
6) Fumarate <=> Succinate. Quinone + Succinate <=> Hydroquinone + Fumarate (R02164, EC 1.3.5.1). Catalysed by succinate dehydrogenase flavoprotein subunit: sdhA_1 (MPSYJ_06160), sdhA_2 (MPSYJ_51460); succinate dehydrogenase iron-sulfur subunit: MPSYJ_06170, sdhB (MPSYJ_51470); succinate dehydrogenase cytochrome b subunit: sdhC (MPSYJ_51440); succinate dehydrogenase membrane anchor subunit: sdhD (MPSYJ_51450).
7) Succinate => Succinyl-CoA. ATP + Succinate + CoA <=> ADP + Orthophosphate + Succinyl-CoA (R00405, EC 6.2.1.5). Catalysed by succinyl-CoA synthetase alpha subunit: sucD (MPSYJ_19810); succinyl-CoA synthetase beta subunit: sucC (MPSYJ_19800).
8) Succinyl-CoA => 2-Oxoglutarate. 2 Reduced ferredoxin + Succinyl-CoA + CO2 + 2 H+ <=> 2 Oxidized ferredoxin + 2-Oxoglutarate + CoA (R01197, EC 1.2.7.11, 1.2.7.3). Catalysed by 2-oxoglutarate/2-oxoacid ferredoxin oxidoreductase subunit alpha: MPSYJ_28210; 2-oxoglutarate/2-oxoacid ferredoxin oxidoreductase subunit beta: orB.
9) 2-Oxoglutarate => Isocitrate. Isocitrate + NADP+ <=> 2-Oxoglutarate + CO2 + NADPH + H+ (R00267, EC 1.1.1.42). Catalysed by isocitrate dehydrogenase: MPSYJ_37320.
10) Isocitrate => cis-Aconitate. Isocitrate <=> cis-Aconitate + H2O (R01900, EC 4.2.1.3). Catalysed by aconitate hydratase: acnA (MPSYJ_39450).
11) cis-Aconitate => Citrate. Citrate <=> cis-Aconitate + H2O (R01325, EC 4.2.1.3). Catalysed by aconitate hydratase: acnA.
12) Citrate => (3S)-Citryl-CoA. Reaction R01322. No gene is listed for this step.
13) (3S)-Citryl-CoA => Oxaloacetate + Acetyl-CoA. Reaction R00354. No gene is listed for this step.

## Further reactions
Acetyl-CoA => Malonyl-CoA. ATP + Acetyl-CoA + HCO3- <=> ADP + Orthophosphate + Malonyl-CoA (R00742, EC 6.4.1.2). Catalysed by acetyl-CoA carboxylase biotin carboxyl carrier protein: MPSYJ_49220.
(S)-Methylmalonyl-CoA => (R)-Methylmalonyl-CoA. (R)-Methylmalonyl-CoA <=> (S)-Methylmalonyl-CoA (R02765, EC 5.1.99.1). Catalysed by methylmalonyl-CoA/ethylmalonyl-CoA epimerase: mce (MPSYJ_25150).
(R)-Methylmalonyl-CoA <=> Succinyl-CoA (R00833, EC 5.4.99.2). Catalysed by methylmalonyl-CoA mutase: MPSYJ_39290, mutA (MPSYJ_39300); methylmalonyl-CoA mutase, N-terminal domain: MPSYJ_25590; methylmalonyl-CoA mutase, C-terminal domain: MPSYJ_25600.
2-Methylfumaryl-CoA <=> 3-Methylfumaryl-CoA (R09283, EC 5.4.1.3). Catalysed by 2-methylfumaryl-CoA isomerase: MPSYJ_44710.
Acetoacetyl-CoA => Acetyl-CoA. 2 Acetyl-CoA <=> CoA + Acetoacetyl-CoA (R00238, EC 2.3.1.9). Catalysed by acetyl-CoA C-acetyltransferase: MPSYJ_06280, fadA6 (MPSYJ_16030), MPSYJ_16150, MPSYJ_16430, MPSYJ_18020, MPSYJ_19250, MPSYJ_19830, MPSYJ_21760, MPSYJ_25160, MPSYJ_26550, MPSYJ_35960, MPSYJ_46410, MPSYJ_49170.
10-Formyltetrahydrofolate => 5,10-Methenyltetrahydrofolate. 5,10-Methenyltetrahydrofolate + H2O <=> 10-Formyltetrahydrofolate + H+ (R01655, EC 3.5.4.9). Catalysed by methylenetetrahydrofolate dehydrogenase (NADP+) / methenyltetrahydrofolate cyclohydrolase: folD (MPSYJ_51930).
5,10-Methenyltetrahydrofolate => 5,10-Methylenetetrahydrofolate. 5,10-Methylenetetrahydrofolate + NADP+ <=> 5,10-Methenyltetrahydrofolate + NADPH (R01220, EC 1.5.1.5). Catalysed by methylenetetrahydrofolate dehydrogenase (NADP+) / methenyltetrahydrofolate cyclohydrolase: folD.
Acetate => Acetyl-CoA. ATP + Acetate + CoA <=> AMP + Diphosphate + Acetyl-CoA (R00235, EC 6.2.1.1). Catalysed by acetyl-CoA synthetase: MPSYJ_14880, MPSYJ_18580, acsA (MPSYJ_53110).

Name of this pathway: Carbon fixation pathways in prokaryotes - Mycolicibacterium psychrotolerans
KEGG pathway mpsc00720
Class: Metabolism > Energy metabolism

Carbon fixation is an important pathway for autotrophs living in various environments. Plants and cyanobacteria fix CO2 as organic compounds using solar energy mainly by the reductive pentose phosphate cycle (also called Calvin cycle, Calvin-Benson cycle, or Calvin-Benson-Bassham cycle). There are, at least, five additional carbon fixation pathways known to exist in autotrophic bacteria and archaea, which differ in reducing compounds, energy source, and oxygen sensitivity of enzymes. (i) The reductive citric acid cycle (Arnon-Buchanan cycle) is found in microaerophiles and anaerobes, such as green sulfur bacteria. In one complete turn of this cycle, four molecules of CO2 are fixed by the enzymes that are sensitive to oxygen, resulting in the production of one molecule of oxaloacetate, which is itself an intermediate of the cycle. (ii) The reductive acetyl-CoA pathway (Wood-Ljungdahl pathway) is found in strictly anaerobic bacteria and archaea (Proteobacteria, Planctomycetes, Spirochaetes, and Euryarchaeota), some of which are methane-forming. A bifunctional enzyme, carbon monoxide dehydrogenase/acetyl-CoA synthase, catalyzes the reactions from CO2 to CO and from CO2 to a methyl group, and then to generate acetyl-CoA. (iii) The 3-hydroxypropionate bicycle is found in some green non-sulphur bacteria of the family Chloroflexaceae. In one complete turn of this bicycle, three molecules of bicarbonate are converted into one molecule of pyruvate. In addition, this bicycle provides the secondary benefit of useful intermediates for biosynthesis: acetyl-CoA, glyoxylate, and succinyl-CoA. (iv) The hydroxypropionate-hydroxybutyrate cycle is found in aerobic Crenarchaeota, Acidianus, Metallosphaera, and Sulfolobales. Some of the intermediates and the carboxylation reactions are the same as in the 3-hydroxypropionate bicycle. One complete turn of this cycle generates two molecules of acetyl-CoA, one of which is reutilized in the the cycle and the other is removed for cell material biosynthesis. (v) The dicarboxylate-hydroxybutyrate cycle was named after its intermediates: succinate (a kind of dicarboxylate) and hydroxybutyrate. This cycle has been found only in Ignicoccus hospitals, a strictly anaerobic hyperthermophilic archaea. Recent genome study suggests that this cycle may exist in Desulfurococcales (to which Ignicoccus belongs) and Thermoproteales (a taxon close to the origin of archaea). The first half of the cycle, from acetyl-CoA to succinate-CoA, corresponds to the reductive citric acid cycle and the latter half of the cycle, from succinate-CoA to two molecules of acetyl-CoA, corresponds to the hydroxypropionate-hydroxybutyrate cycle.

## Modules complete in this genome
Phosphate acetyltransferase-acetate kinase pathway, acetyl-CoA => acetate (M00579)
